EMBL GEMs Crocinitomix catalasitica ATCC 23190: Oxidative Phosphorylation
Organism: Crocinitomix catalasitica ATCC 23190
10 reactions and 11 genes.
The model file names no subsystems; reactions are grouped by the subsystem or pathway that their identifiers have in BiGG, VMH, KEGG or MetaCyc, so a group may be only a fragment of its pathway.

1. Cytochrome oxidase bo3 (ubiquinol-8: 4 protons) (periplasm)
   4 H+ [cytosol] + 0.5 O2 [cytosol] + Ubiquinol-8 [cytosol] → H2O [cytosol] + Ubiquinone-8 [cytosol] + 4 H+ [periplasm]

2. NADPH Quinone Reductase (Ubiquinone-8)
   H+ + NADPH + Ubiquinone-8 → NADP+ + Ubiquinol-8  (cytosol)
   Genes: WP_027419567.1 or WP_027421270.1

3. NADPH Quinone Reductase (Menaquinone-8)
   H+ + Menaquinone 8 + NADPH → Menaquinol 8 + NADP+  (cytosol)
   Genes: WP_027421270.1

4. NADPH Quinone Reductase (2-Demethylmenaquinone-8)
   2-Demethylmenaquinone 8 + H+ + NADPH → 2-Demethylmenaquinol 8 + NADP+  (cytosol)
   Genes: WP_027421270.1

5. NAD transhydrogenase, EC 1.6.1.3
   NAD+ + NADPH → NADH + NADP+  (cytosol)
   Genes: WP_027419059.1 and WP_027419061.1

6. QRr
   H+ + NADPH + Ubiquinone → NADP+ + Ubiquinol  (cytosol)
   Genes: WP_027420578.1

7. NAD(P) transhydrogenase, EC 1.6.1.1
   NADH [cytosol] + NADP+ [cytosol] + 2 H+ [extracellular space] → 2 H+ [cytosol] + NAD+ [cytosol] + NADPH [cytosol]
   Genes: WP_027419059.1 and WP_027419061.1

8. NAD(P) transhydrogenase (periplasm), EC 1.6.1.1
   NADH [cytosol] + NADP+ [cytosol] + 2 H+ [periplasm] → 2 H+ [cytosol] + NAD+ [cytosol] + NADPH [cytosol]
   Genes: WP_027419059.1 and WP_027419061.1

9. Thioredoxin reductase (NADPH), EC 1.8.1.9
   H+ + NADPH + Oxidized thioredoxin → NADP+ + Reduced thioredoxin  (cytosol)
   Genes: WP_027418018.1 or WP_027419535.1 or WP_027420205.1 or WP_027420310.1 or WP_051568410.1 or (WP_027418411.1 and WP_027420205.1) or (WP_027419535.1 and WP_027420205.1)

10. Thiosulfate Dehydrogenase ubiquinone 8  periplasm
   Ubiquinol-8 [cytosol] + 2 H+ [periplasm] + Thiosulfate [periplasm] → 2 H+ [cytosol] + Ubiquinone-8 [cytosol] + Hydrogen sulfide [periplasm] + Sulfite [periplasm]

Genes: WP_027419567.1, WP_027421270.1, WP_027419059.1, WP_027419061.1, WP_027420578.1, WP_027418018.1, WP_027419535.1, WP_027420205.1, WP_027420310.1, WP_051568410.1, WP_027418411.1